Organism: Actinidia chinensis
Source: MapMan bin assignment (PLAZA 5.0)

Genes assigned to this bin (3):
- Actinidia23889
- Actinidia05372
- Actinidia05622

MapMan bin: RNA processing > messenger ribonucleoparticle (mRNP) export > TREX/THO mRNP trafficking complex > regulatory mRNA export factor (SDE5)
Identifier: 16.10.1.5
Parent bin: RNA processing > messenger ribonucleoparticle (mRNP) export > TREX/THO mRNP trafficking complex
